Organism: Corchorus capsularis

Inferred computationally, by protein orthology, from the curated rice pathway; names of forms and residue numbers follow that pathway's proteins.

Steps:

Step 1: 2-hydroxyformononetin+NADPH->(-)-vestitone+NADP+
Equation: 2-hydroxyformononetin + NADPH + H+ => (-)-vestitone + NADP+
Location: cytosol
Enzyme or catalyst: 2'-hydroxyisoflavone reductase, 2'-hydroxyisoflavone reductase activity (EC 1.3.1.45)
Where:
  2'-hydroxyisoflavone reductase = any of Homologues of isoflavone reductase homolog IRL (LOC_OS01G01650.1), Homologues of isoflavone reductase (LOC_OS01G01660.1)
  Homologues of isoflavone reductase homolog IRL (LOC_OS01G01650.1) = any of CCACVL1_16821, CCACVL1_16825, CCACVL1_16822, CCACVL1_22674, CCACVL1_08934
  Homologues of isoflavone reductase (LOC_OS01G01660.1) = any of CCACVL1_16821, CCACVL1_16830, CCACVL1_16825, CCACVL1_08932, CCACVL1_16822, CCACVL1_22674, CCACVL1_08934

Participating genes (7): CCACVL1_08932, CCACVL1_08934, CCACVL1_16821, CCACVL1_16822, CCACVL1_16825, CCACVL1_16830, CCACVL1_22674

Pathway: Medicarpin biosynthesis
Plant Reactome R-CCP-1119453; GO: flavonoid phytoalexin biosynthetic process (GO:0009716)

Parent pathway: Secondary metabolism